One subsystem of Gut microbiome atlas model msp_1153, a genome-scale metabolic model of Dialister sp. UBA1703 (metagenomic species pangenome msp_1153): 5 reactions.
The model file names no subsystems; reactions are grouped by the subsystem or pathway that their identifiers have in BiGG, VMH, KEGG or MetaCyc, so a group may be only a fragment of its pathway.

1. beta-D-Galactosyl-1,4-beta-D-glucosylceramide galactohydrolase, EC 3.2.1.23
   H2O + LacCer → beta D-Galactose + Glucocerebroside  (cytosol)

2. D-Glucosyl-N-acylsphingosine glucohydrolase, EC 3.2.1.45
   H2O + Glucocerebroside → D-Glucose + Ceramide  (cytosol)

3. Acylneuraminyl hydrolase, EC 3.2.1.18
   H2O + GM4 → Neu5Ac + Cerebroside  (cytosol)

4. Sulfatide sulfohydrolase, EC 3.1.6.1, 3.1.6.8
   H2O + Sulfatide → Sulfate + H+ + Cerebroside  (cytosol)

5. beta-D-Galactosyl-1,4-beta-D-glucosylceramide galactohydrolase, EC 3.2.1.23
   H2O + LacCer → Galactose + Glucocerebroside  (cytosol)

Subsystem: Sphingolipid metabolism